# RNA processing > pre-mRNA splicing > U2-type-intron-specific major spliceosome > U4/U6 small nuclear ribonucleoprotein particle (snRNP) > protein factor (NHP2L1/SNU13)

Organism: Oryza sativa Kitaake
Source: MapMan bin assignment (PLAZA 5.0)

Genes assigned to this bin (4):
- OsKitaake10g011000
- OsKitaake02g319000
- OsKitaake03g106100
- OsKitaake06g112400

Identifier: 16.2.1.3.4
Parent bin: RNA processing > pre-mRNA splicing > U2-type-intron-specific major spliceosome > U4/U6 small nuclear ribonucleoprotein particle (snRNP)
